Halomonas qaidamensis XH36
==========================

Carbohydrate-active enzymes of this genome, by CAZy family (locus or protein name [GenBank protein]).
Taxonomy ID: 2866211
Lineage: cellular organisms; Bacteria; Pseudomonadati; Pseudomonadota; Gammaproteobacteria; Oceanospirillales; Halomonadaceae; Halomonas
Glycoside Hydrolases (GH) in 19 proteins; GlycosylTransferases (GT) in 33 proteins; Polysaccharide Lyases (PL) in 1 proteins; Carbohydrate Esterases (CE) in 3 proteins; Carbohydrate-Binding Modules (CBM) in 4 proteins

GH3 (1): K1Y77_07470 (NagZ) [UYV20476.1]
GH13 (3): K1Y77_06540 [UYV20306.1]; K1Y77_06510 [UYV20300.1]; K1Y77_11500 [UYV18109.1]
GH23 (3): K1Y77_13760 (MltF) [UYV18527.1]; K1Y77_09415 [UYV17720.1]; K1Y77_10340 [UYV17895.1]
GH23+CBM50 (1): K1Y77_07955 [UYV20568.1]
GH32 (1): K1Y77_06635 [UYV20781.1]
GH73 (1): K1Y77_00430 (FlgJ) [UYV19192.1]
GH103 (2): K1Y77_07010 (MltB) [UYV20390.1]; K1Y77_11735 [UYV18156.1]
GH104 (1): K1Y77_17060 [UYV20929.1]
GH186 (1): K1Y77_04490 [UYV19939.1]
GHnc (3): K1Y77_14060 [UYV20858.1]; K1Y77_09855 (MltG) [UYV17803.1]; K1Y77_07015 [UYV20391.1]
GT1 (1): K1Y77_02140 [UYV19502.1]
GT2 (6): K1Y77_13800 [UYV20851.1]; K1Y77_11085 [UYV18030.1]; K1Y77_00055 [UYV19129.1]; K1Y77_04485 (MdoH) [UYV19938.1]; K1Y77_11125 [UYV18038.1]; K1Y77_11295 [UYV18071.1]
GT2+GT4 (1): K1Y77_11095 [UYV18032.1]
GT4 (5): K1Y77_09055 [UYV17655.1]; K1Y77_04460 [UYV19933.1]; K1Y77_00060 [UYV20719.1]; K1Y77_01210 [UYV19335.1]; K1Y77_04845 [UYV20003.1]
GT4+GT4 (1): K1Y77_11175 [UYV18048.1]
GT9 (2): K1Y77_00075 [UYV19132.1]; K1Y77_00045 (WaaF) [UYV19127.1]
GT19 (1): K1Y77_13920 (LpxB) [UYV20854.1]
GT26 (1): K1Y77_11285 [UYV18069.1]
GT28 (1): K1Y77_10035 (MurG) [UYV17837.1]
GT30 (1): K1Y77_00085 (WaaA) [UYV19134.1]
GT32 (1): K1Y77_11585 [UYV18126.1]
GT51 (2): K1Y77_03450 [UYV19748.1]; K1Y77_12820 (MtgA) [UYV18355.1]
GT81 (1): K1Y77_11555 [UYV18120.1]
GT84+GH189+GH94 (1): K1Y77_12590 [UYV18315.1]
GT107+GT107 (1): K1Y77_10950 [UYV18011.1]
GT119 (2): K1Y77_07005 (RodA) [UYV20389.1]; K1Y77_10040 (FtsW) [UYV17838.1]
GT121 (2): K1Y77_11270 [UYV18067.1]; K1Y77_11290 [UYV18070.1]
GTnc (2): K1Y77_11090 [UYV18031.1]; K1Y77_00065 [UYV19130.1]
PL14 (1): K1Y77_11105 [UYV18034.1]
CE1 (1): K1Y77_09490 [UYV17733.1]
CE4 (1): K1Y77_13375 (PuuE) [UYV18461.1]
CE11 (1): K1Y77_10005 (LpxC) [UYV17832.1]
CBM50 (2): K1Y77_10420 [UYV17910.1]; K1Y77_12965 [UYV18383.1]
CBM50+CBM50 (1): K1Y77_08750 [UYV20797.1]